A KEGG organism pathway
Organism: Leisingera aquaemixtae (Prokaryotes > Bacteria > Alphaproteobacteria > Leisingera)
Genes are placed on KEGG's reference pathway by orthology. The organism may not use every step.

Reactions:
D-Glucose 1-phosphate => UDP-glucose. UTP + D-Glucose 1-phosphate <=> Diphosphate + UDP-glucose (R00289, EC 2.7.7.9). Catalysed by UTP--glucose-1-phosphate uridylyltransferase: galU (R2C4_17785).
D-Glucose 1-phosphate <=> D-Glucose 6-phosphate (R08639, EC 5.4.2.2). Catalysed by phosphomannomutase / phosphoglucomutase: R2C4_12235.
D-Glucose => D-Glucose 6-phosphate. ATP + D-Glucose <=> ADP + D-Glucose 6-phosphate (R00299, EC 2.7.1.2). Catalysed by glucokinase: R2C4_00045.
D-Glucose 6-phosphate <=> D-Fructose 6-phosphate (R00771, EC 5.3.1.9). Catalysed by glucose-6-phosphate isomerase: R2C4_08325.
D-Fructose => D-Fructose 6-phosphate. ATP + D-Fructose <=> ADP + D-Fructose 6-phosphate (R00760, EC 2.7.1.4). Catalysed by fructokinase: R2C4_14960.

Name of this pathway: Starch and sucrose metabolism - Leisingera aquaemixtae
KEGG pathway laqu00500
Class: Metabolism > Carbohydrate metabolism
